MapMan bin: Cellular respiration > oxidative phosphorylation > ATP synthase complex > assembly > chaperone (ATP12)
Species: Petunia axillaris
Database: MapMan bin assignment (PLAZA 5.0)
Identifier: 2.4.6.3.3
Parent bin: Cellular respiration > oxidative phosphorylation > ATP synthase complex > assembly

Genes assigned to this bin (1):
- Peaxi162Scf00420g00251
